Choline degradation in Desulforamulus aeronauticus DSM 10349

Class: Amine and polyamine metabolism. Proteins placed by automatic annotation (unreviewed entries).

Member: choline trimethylamine-lyase (EC 4.3.99.4). Genes: cutC (SAMN02745123_03563, A0A1M6WB40)
  choline = trimethylamine + acetaldehyde [RHEA:35095]
Member. Genes: cutD (SAMN02745123_03562, A0A1M6WBG9)
  glycyl-[protein] + reduced [flavodoxin] + S-adenosyl-L-methionine = glycin-2-yl radical-[protein] + semiquinone [flavodoxin] + 5'-deoxyadenosine + L-methionine + H(+) [RHEA:61976]
